PIP5K1B
Organism: Homo sapiens
Evidence: text mining, prediction, high-throughput screens or automatic expansion of pathway diagrams; not curated as such by hand
Identifier: O14986
Protein name: Phosphatidylinositol 4-phosphate 5-kinase type-1 beta

Text-mined or predicted regulation:
- Transcription factors without a cited paper, each regulates transcription of PIP5K1B: ARID2, ATF7, GATA1, GATA6, HBP1, HMBOX1, HNF4G, IKZF1, NFE2, PBX2, SOX13, SOX9, TGIF2, ZNF175, ZNF24 [ReMap, DoRothEA confidence D]; CEBPA, CTCF, E2F1, E2F4, ETS1, FOS, FOXA1, FOXP1, GATA2, GATA3, HNF4A, MITF, PRDM14, SPI1, STAT1, TAL1, TFAP2C, TP53, VDR [PAZAR, DoRothEA confidence D]; SOX6 [ARACNe-GTEx, ReMap, DoRothEA confidence C]